# RNA processing > pre-mRNA splicing > spliceosome-associated non-snRNP MOS4-associated complex (MAC) > core components > component CDC5/MAC1

Organism: Solanum lycopersicum
Source: MapMan bin assignment (PLAZA 5.0)

Genes assigned to this bin (1):
- cdc5 (CDC5-like protein)

Identifier: 16.2.5.1.2
Parent bin: RNA processing > pre-mRNA splicing > spliceosome-associated non-snRNP MOS4-associated complex (MAC) > core components
